Glycerophospholipid metabolism in Sulfitobacter mediterraneus

Class: Membrane lipid metabolism. Proteins placed by automatic annotation (unreviewed entries).

Member: glycerol-3-phosphate dehydrogenase [NAD(P)(+)] (EC 1.1.1.94); glycerol-3-phosphate dehydrogenase (NAD(+)) (EC 1.1.1.8). Genes: gpsA (PM02_06385, A0A061SSQ7)
  sn-glycerol 3-phosphate + NAD(+) = dihydroxyacetone phosphate + NADH + H(+) [RHEA:11092]
  sn-glycerol 3-phosphate + NADP(+) = dihydroxyacetone phosphate + NADPH + H(+) [RHEA:11096]
